# Bacterial secretion system - Wolbachia pipientis
KEGG pathway wpp03070
Organism: Wolbachia pipientis (Prokaryotes > Bacteria > Alphaproteobacteria > Wolbachia)
Projected from a reference pathway through KEGG orthologs, so not all of it need apply to this organism.
Class: Environmental Information Processing > Membrane transport

[Genes]
DEJ70_01430: hypothetical protein [K12340]
secD (DEJ70_06290): protein translocase subunit SecD [K03072]
DEJ70_02975: protein translocase subunit SecF [K03074]
DEJ70_01790: preprotein translocase subunit SecE [K03073]
DEJ70_04690: preprotein translocase subunit SecG [K03075]
DEJ70_05020: preprotein translocase subunit SecY [K03076]
yajC (DEJ70_04660): preprotein translocase subunit YajC [K03210]
DEJ70_02990: membrane protein insertase YidC [K03217]
DEJ70_06415: preprotein translocase subunit SecA [K03070; EC 7.4.2.8]
DEJ70_04475: signal recognition particle-docking protein FtsY [K03110]
DEJ70_05565: protein-export protein SecB [K03071]
DEJ70_00400: signal recognition particle protein [K03106; EC 3.6.5.4]
DEJ70_03700: twin-arginine translocase TatA/TatE family subunit [K03116]
tatC (DEJ70_03365): twin-arginine translocase subunit TatC [K03118]
DEJ70_01260: type IV secretion system protein VirB3 [K03198]
virB9 (DEJ70_04585): P-type conjugative transfer protein VirB9 [K03204]
virB9 (DEJ70_06825): P-type conjugative transfer protein VirB9 [K03204]
DEJ70_01270: conjugal transfer protein TraH [K03201]
DEJ70_01275: conjugal transfer protein TrbL [K03201]
DEJ70_01280: conjugal transfer protein TrbL [K03201]
DEJ70_01285: conjugal transfer protein [K03201]
DEJ70_03190: conjugal transfer protein TraJ [K03203]
DEJ70_04590: type IV secretion system protein [K03203]
DEJ70_04580: type VI secretion protein [K03195]
DEJ70_01265: VirB4 family type IV secretion/conjugal transfer ATPase [K03199; EC 7.4.2.8]
DEJ70_01565: type VI secretion protein [K03199; EC 7.4.2.8]
virB11 (DEJ70_04575): P-type DNA transfer ATPase VirB11 [K03196; EC 7.4.2.8]
DEJ70_04570: type IV secretion system protein VirD4 [K03205; EC 7.4.2.8]
